Alternate Carbon Metabolism in bacterium A52C2
Subsystem of EMBL GEMs bacterium A52C2, a genome-scale metabolic model of bacterium A52C2. It holds 105 reactions and 99 genes.
The model file names no subsystems; reactions are grouped by the subsystem or pathway that their identifiers have in BiGG, VMH, KEGG or MetaCyc, so a group may be only a fragment of its pathway.

1. 2hh24dd hydratase
   H2O + 2-Hydroxyhepta-2-4-dienedioate => 2,4-Dihydroxyhept-2-enedioate  (cytosol)

2. 2,4-dihydroxyhept-2-ene-1,7-dioic acid aldolase, EC 4.1.2.52
   2,4-Dihydroxyhept-2-enedioate => Pyruvate + Succinic semialdehyde  (cytosol)
   Genes: WP_092497077.1 or (WP_092496683.1 and WP_092497077.1)

3. 2-dehydro-3-deoxy-6-phosphogalactonate aldolase, EC 4.1.2.55
   2-Dehydro-3-deoxy-D-galactonate 6-phosphate <=> Glyceraldehyde 3-phosphate + Pyruvate  (cytosol)
   Genes: WP_092499060.1

4. Tagatose-bisphosphate aldolase, EC 4.1.2.40
   D-Tagatose 1,6-biphosphate <=> Dihydroxyacetone phosphate + Glyceraldehyde 3-phosphate  (cytosol)
   Genes: WP_092495786.1 and WP_092499194.1

5. Glycerol-3-phosphate dehydrogenase (NADP), EC 1.1.1.94
   Glycerol 3-phosphate + NADP+ <=> Dihydroxyacetone phosphate + H+ + NADPH  (cytosol)
   Genes: WP_092496722.1

6. Methylisocitrate lyase, EC 4.1.3.30
   Methylisocitrate <=> Pyruvate + Succinate  (cytosol)
   Genes: WP_092494965.1

7. 3-hydroxycinnamate hydroxylase, EC 1.14.13.127
   3-hydroxycinnamic acid + H+ + NADH + O2 => 2,3-dihydroxicinnamic acid + H2O + NAD+  (cytosol)
   Genes: WP_092495687.1

8. 2,3-dihydroxycinnamate 1,2-dioxygenase, EC 1.13.11.16
   2,3-dihydroxicinnamic acid + O2 => H+ + 2-hydroxy-6-ketononatrienedioate  (cytosol)

9. 2-hydroxy-6-ketononotrienedioate hydrolase, EC 3.7.1.14
   H2O + 2-hydroxy-6-ketononatrienedioate => Fumarate + H+ + 2-Oxopent-4-enoate  (cytosol)
   Genes: WP_092495729.1

10. 2-oxopent-4-enoate hydratase, EC 4.2.1.80
   H2O + 2-Oxopent-4-enoate => 4-Hydroxy-2-oxopentanoate  (cytosol)

11. 4-hydroxy-2-oxopentanoate aldolase, EC 4.1.3.39
   4-Hydroxy-2-oxopentanoate => Acetaldehyde + Pyruvate  (cytosol)

12. Aldehyde dehydrogenase (acetaldehyde, NAD), EC 1.2.1.5
   Acetaldehyde + H2O + NAD+ => Acetate + 2 H+ + NADH  (cytosol)
   Genes: WP_092495856.1 or WP_092496877.1 or WP_092499517.1 or WP_092499523.1

13. Aldehyde dehydrogenase (acetaldehyde, NADP), EC 1.2.1.5
   Acetaldehyde + H2O + NADP+ => Acetate + 2 H+ + NADPH  (cytosol)
   Genes: WP_092495856.1

14. 3-(3-hydroxy-phenyl)propionate hydroxylase, EC 1.14.13.127
   3-(3-hydroxy-phenyl)propionate + H+ + NADH + O2 => 3-(2,3-Dihydroxyphenyl)propanoate + H2O + NAD+  (cytosol)
   Genes: WP_092495687.1

15. 2,3-dihydroxypheylpropionate 1,2-dioxygenase, EC 1.13.11.16
   3-(2,3-Dihydroxyphenyl)propanoate + O2 => H+ + 2-Hydroxy-6-oxonona-2,4-diene-1,9-dioate  (cytosol)

16. 2-hydroxy-6-ketonona-2,4-dienedioic acid hydrolase, EC 3.7.1.14
   H2O + 2-Hydroxy-6-oxonona-2,4-diene-1,9-dioate => H+ + 2-Oxopent-4-enoate + Succinate  (cytosol)
   Genes: WP_092495729.1

17. 5-dehydro-D-gluconate reductase, EC 1.1.1.69
   5-Dehydro-D-gluconate + H+ + NADPH <=> D-Gluconate + NADP+  (cytosol)
   Genes: WP_092497862.1

18. Gluconokinase, EC 2.7.1.12
   ATP + D-Gluconate => 6-Phospho-D-gluconate + ADP + H+  (cytosol)
   Genes: WP_092495849.1

19. Arabinose-5-phosphate isomerase, EC 5.3.1.13
   D-Ribulose 5-phosphate <=> D-Arabinose 5-phosphate  (cytosol)
   Genes: WP_092499290.1

20. Acetate-CoA ligase (ADP-forming), EC 6.2.1.13
   ATP + CoA + Propionate (n-C3:0) => ADP + Phosphate + Propanoyl-CoA  (cytosol)
   Genes: WP_092496719.1

21. 2-methylcitrate synthase, EC 2.3.3.5
   H2O + Oxaloacetate + Propanoyl-CoA => 2-Methylcitrate + CoA + H+  (cytosol)

22. 2-methylcitrate dehydratase, EC 4.2.1.79
   2-Methylcitrate => Cis-2-Methylaconitate + H2O  (cytosol)

23. 2-methylisocitrate dehydratase, EC 4.2.1.99
   Cis-2-Methylaconitate + H2O <=> Methylisocitrate  (cytosol)
   Genes: WP_092498279.1

24. N-acetylmuramate 6-phosphate hydrolase, EC 4.2.1.126
   N-acetylmuramate 6-phosphate + H2O => N-Acetyl-D-glucosamine 6-phosphate + D-Lactate  (cytosol)

25. N-acetylglucosamine-6-phosphate deacetylase, EC 3.5.1.25
   N-Acetyl-D-glucosamine 6-phosphate + H2O => Acetate + D-Glucosamine 6-phosphate  (cytosol)
   Genes: WP_092494882.1 or WP_092497302.1

26. Glucosamine-6-phosphate deaminase, EC 3.5.99.6
   D-Glucosamine 6-phosphate + H2O => D-Fructose 6-phosphate + Ammonium  (cytosol)
   Genes: WP_092496654.1 or WP_092497146.1

27. Mannose-6-phosphate isomerase, EC 5.3.1.8
   D-Mannose 6-phosphate <=> D-Fructose 6-phosphate  (cytosol)
   Genes: WP_092496010.1

28. Alcohol dehydrogenase (methanol), EC 1.1.1.244
   Methanol + NAD+ <=> Formaldehyde + H+ + NADH  (cytosol)
   Genes: WP_092496776.1

29. Alcohol dehydrogenase (glycerol), EC 1.1.1.72
   D-Glyceraldehyde + H+ + NADH <=> Glycerol + NAD+  (cytosol)
   Genes: WP_092496776.1 or WP_092497069.1

30. Glycerol kinase, EC 2.7.1.30
   ATP + Glycerol => ADP + Glycerol 3-phosphate + H+  (cytosol)
   Genes: WP_092497814.1

31. Glycerol-3-phosphatase, EC 3.1.3.21
   Glycerol 3-phosphate + H2O => Glycerol + Phosphate  (cytosol)
   Genes: WP_092499656.1

32. Alcohol dehydrogenase (butanol), EC 1.1.1, 1.1.1.-
   NAD+ + Butanol <=> Butanal + H+ + NADH  (cytosol)
   Genes: WP_092496776.1

33. Aldehyde dehydrogenase (butanal, NAD)
   Butanal + H2O + NAD+ => Butyrate (n-C4:0) + 2 H+ + NADH  (cytosol)
   Genes: WP_092495856.1

34. Butyraldehyde:ferredoxin oxidoreductase
   Butanal + H2O + Ferredoxin (oxidized form 4:2) <=> Butyrate (n-C4:0) + 3 H+ + Ferredoxin (reduced form 4:2)  (cytosol)

35. Aldehyde dehydrogenase (phenylacetaldehyde, NAD), EC 1.2.1.5
   H2O + NAD+ + Phenylacetaldehyde <=> 2 H+ + NADH + Phenylacetic acid  (cytosol)
   Genes: WP_092496733.1

36. Allantoate amidohydrolase, EC 3.5.3.9
   Allantoate + 2 H+ + 2 H2O => CO2 + 2 Ammonium + (-)-Ureidoglycolate  (cytosol)
   Genes: WP_092495670.1 or WP_092497515.1

37. Altronate hydrolase, EC 4.2.1.7
   D-Altronate => 2-Dehydro-3-deoxy-D-gluconate + H2O  (cytosol)
   Genes: WP_092494667.1

38. 2-dehydro-3-deoxygluconokinase, EC 2.7.1.45
   2-Dehydro-3-deoxy-D-gluconate + ATP => 2-Dehydro-3-deoxy-D-gluconate 6-phosphate + ADP + H+  (cytosol)
   Genes: WP_092499192.1 or WP_092499231.1

39. L-fucose isomerase, EC 5.3.1.3
   D Arabinose <=> D-Ribulose  (cytosol)
   Genes: WP_092496363.1

40. L-arabinose isomerase, EC 5.3.1.4
   L-Arabinose <=> L-Ribulose  (cytosol)

41. L-ribulokinase (L-ribulose), EC 2.7.1.16
   ATP + L-Ribulose => ADP + H+ + L-Ribulose 5-phosphate  (cytosol)
   Genes: WP_092495849.1

42. L-ribulose-phosphate 4-epimerase, EC 5.1.3.4
   L-Ribulose 5-phosphate <=> D-Xylulose 5-phosphate  (cytosol)
   Genes: WP_092495652.1

43. Arginine deiminase, EC 3.5.3.6
   L-Arginine + H2O => L-Citrulline + Ammonium  (cytosol)
   Genes: WP_092495644.1

44. 3,5-cyclic-nucleotide phosphodiesterase
   H2O + Cyclic diguanosine monophosphate => H+ + 5-Phosphoguanylyl(3->5)guanosine  (cytosol)
   Genes: WP_092495182.1 or WP_092495362.1 or WP_092498785.1

45. Cytidine hydrolase, EC 3.2.2.8
   Cytidine + H2O => Cytosine + D-Ribose  (cytosol)
   Genes: WP_092494968.1 or WP_092495613.1 or WP_092497882.1

46. Ribokinase, EC 2.7.1.15
   ATP + D-Ribose => ADP + H+ + Alpha-D-Ribose 5-phosphate  (cytosol)
   Genes: WP_092494828.1 or WP_092495237.1 or WP_092496152.1 or WP_092499387.1

47. Phosphopentomutase, EC 5.4.2, 5.4.2.2, 5.4.2.7
   Alpha-D-Ribose 1-phosphate <=> Alpha-D-Ribose 5-phosphate  (cytosol)
   Genes: WP_092496429.1

48. D(-)-tartrate dehydratase, EC 4.2.1.81
   D-tartrate => H2O + Oxaloacetate  (cytosol)
   Genes: WP_092499424.1

49. Galactarate dehydratase, EC 4.2.1.42
   D-Galactarate => 5-Dehydro-4-deoxy-D-glucarate + H2O  (cytosol)
   Genes: WP_092494667.1

50. 5-dehydro-4-deoxyglucarate aldolase, EC 4.1.2.20
   5-Dehydro-4-deoxy-D-glucarate => 2-Hydroxy-3-oxopropanoate + Pyruvate  (cytosol)
   Genes: WP_092496683.1

51. Hydroxypyruvate isomerase, EC 5.3.1.22
   Hydroxypyruvate <=> 2-Hydroxy-3-oxopropanoate  (cytosol)

52. L-galactonate oxidoreductase, EC 1.1.1.
   L-Galactonate + NAD+ => H+ + NADH + D-Tagaturonate  (cytosol)
   Genes: WP_092495203.1

53. Glucuronate isomerase (D-galacturonate), EC 5.3.1.12
   D-Galacturonate <=> D-Tagaturonate  (cytosol)
   Genes: WP_092494665.1

54. Tagaturonate reductase, EC 1.1.1.58
   D-Altronate + NAD+ <=> H+ + NADH + D-Tagaturonate  (cytosol)

55. Galactonate dehydratase, EC 4.2.1.6
   D-Galactonate => 2-Dehydro-3-deoxy-D-galactonate + H2O  (cytosol)
   Genes: WP_092497864.1 or WP_092499060.1

56. 2-dehydro-3-deoxygalactonokinase, EC 2.7.1.58
   2-Dehydro-3-deoxy-D-galactonate + ATP => 2-Dehydro-3-deoxy-D-galactonate 6-phosphate + ADP + H+  (cytosol)
   Genes: WP_092495770.1 or WP_092499059.1

57. Aldose-1-epimerase, EC 5.1.3.3
   Beta D-Galactose => D-Galactose  (periplasm)
   Genes: WP_092499054.1

58. A-galactosidase (melibiose), EC 3.2.1.22
   H2O + Melibiose => D-Galactose + D-Glucose  (cytosol)
   Genes: WP_092497152.1 or WP_092497160.1

59. Galactokinase, EC 2.7.1.6
   ATP + D-Galactose <=> ADP + Alpha-D-Galactose 1-phosphate + H+  (cytosol)

60. UDPglucose--hexose-1-phosphate uridylyltransferase, EC 2.7.7.12
   Alpha-D-Galactose 1-phosphate + UDPglucose <=> D-Glucose 1-phosphate + UDPgalactose  (cytosol)

61. Phosphoglucomutase, EC 5.4.2.5
   D-Glucose 1-phosphate <=> D-Glucose 6-phosphate  (cytosol)
   Genes: WP_092494610.1 or WP_092495228.1 or WP_092496865.1

62. Alpha,alpha-trehalose-phosphate synthase (UDP-forming), EC 2.4.1.15
   D-Glucose 6-phosphate + UDPglucose => H+ + Alpha,alpha'-Trehalose 6-phosphate + UDP  (cytosol)
   Genes: WP_092497975.1

63. Trehalose-phosphatase, EC 3.1.3.12
   H2O + Alpha,alpha'-Trehalose 6-phosphate => Phosphate + Trehalose  (cytosol)
   Genes: WP_092497975.1 or WP_092499084.1

64. Maltose trehalose isomerase, EC 5.4.99.16
   Trehalose <=> Maltose  (cytosol)
   Genes: WP_092498118.1 or WP_092499040.1

65. Amylomaltase (maltotriose), EC 2.4.1.25
   Maltose + Maltotriose => D-Glucose + Maltotetraose  (cytosol)
   Genes: WP_092497983.1

66. Xylose isomerase, EC 5.3.1.5
   D-Glucose <=> D-Fructose  (cytosol)
   Genes: WP_092497525.1

67. Hexokinase (D-fructose:ATP), EC 2.7.1.4
   ATP + D-Fructose => ADP + D-Fructose 6-phosphate + H+  (cytosol)
   Genes: WP_092495360.1 or WP_092499169.1 or WP_092499192.1

68. Amylomaltase (maltotetraose), EC 2.4.1.25
   Maltose + Maltotetraose => D-Glucose + Maltopentaose  (cytosol)
   Genes: WP_092497983.1

69. Amylomaltase (maltopentaose), EC 2.4.1.25
   Maltose + Maltopentaose => D-Glucose + Maltohexaose  (cytosol)
   Genes: WP_092497983.1

70. Amylomaltase (maltohexaose), EC 2.4.1.25
   Maltose + Maltohexaose => D-Glucose + Maltoheptaose  (cytosol)
   Genes: WP_092497983.1

71. Maltooligosyltrehalose synthase (maltoheptaose)
   Maltoheptaose => Maltopentaosyltrehalose  (cytosol)
   Genes: WP_092497985.1

72. Maltooligosyltrehalose trehalohydrolase (maltopentaosyltrehalose)
   H2O + Maltopentaosyltrehalose => Maltopentaose + Trehalose  (cytosol)
   Genes: WP_092498120.1

73. Maltooligosyltrehalose synthase (maltopentaose)
   Maltopentaose => Maltotriosyltrehalose  (cytosol)
   Genes: WP_092497985.1

74. Maltooligosyltrehalose trehalohydrolase (maltotriosyltrehalose)
   H2O + Maltotriosyltrehalose => Maltotriose + Trehalose  (cytosol)
   Genes: WP_092498120.1

75. Maltooligosyltrehalose synthase (maltohexaose)
   Maltohexaose => Maltotetraosyltrehalose  (cytosol)
   Genes: WP_092497985.1

76. Maltooligosyltrehalose trehalohydrolase (maltotetraosyltrehalose)
   H2O + Maltotetraosyltrehalose => Maltotetraose + Trehalose  (cytosol)
   Genes: WP_092498120.1

77. Maltooligosyltrehalose synthase (maltotetraose)
   Maltotetraose => Maltosyltrehalose  (cytosol)
   Genes: WP_092497985.1

78. Maltooligosyltrehalose trehalohydrolase (maltosyltrehalose)
   H2O + Maltosyltrehalose => Maltose + Trehalose  (cytosol)
   Genes: WP_092498120.1

79. UDPglucose 4-epimerase, EC 5.1.3.2
   UDPglucose <=> UDPgalactose  (cytosol)
   Genes: WP_092494922.1 or WP_092495983.1 or WP_092496486.1 or WP_092496551.1 or WP_092496633.1 or WP_092497022.1 or WP_092497024.1 or WP_092498409.1

80. Galactitol-1-phosphate dehydrogenase, EC 1.1.1.251, 1.1.1.
   Galactitol 1-phosphate + NAD+ <=> H+ + NADH + D-Tagatose 6-phosphate  (cytosol)
   Genes: WP_092495058.1 or WP_092495851.1

81. Phosphofructokinase, EC 2.7.1.56
   ATP + D-Tagatose 6-phosphate => ADP + H+ + D-Tagatose 1,6-biphosphate  (cytosol)

82. Glucuronate isomerase (D-glucuronate), EC 5.3.1.12
   D-Glucuronate <=> D-Fructuronate  (cytosol)
   Genes: WP_092494665.1

83. Mannonate oxidoreductase, EC 1.1.1.57
   D-Mannonate + NAD+ <=> D-Fructuronate + H+ + NADH  (cytosol)
   Genes: WP_092495121.1

84. Hydroxypyruvate reductase (NADH), EC 1.1.1.81
   H+ + Hydroxypyruvate + NADH => (R)-Glycerate + NAD+  (cytosol)
   Genes: WP_092494615.1 or WP_092496553.1

85. Hydroxypyruvate reductase (NADPH), EC 1.1.1.81
   H+ + Hydroxypyruvate + NADPH => (R)-Glycerate + NADP+  (cytosol)
   Genes: WP_092496553.1

86. Acetyl-CoA:hexanoate-CoA transferase, EC 2.8.3.8
   Acetyl-CoA + Hexanoate (n-C6:0) => Acetate + Hexanoyl-CoA (n-C6:0CoA)  (cytosol)

87. Ketoinositol reductase
   Myo-Inositol + NADP+ <=> H+ + NADPH + 2-Inosose  (cytosol)
   Genes: WP_092494964.1 or WP_092494971.1

88. B-galactosidase, EC 3.2.1.23
   H2O + Lactose => D-Galactose + D-Glucose  (cytosol)
   Genes: WP_092496333.1 or WP_092497091.1

89. Lactaldehyde dehydrogenase, EC 1.2.1.22
   H2O + L-Lactaldehyde + NAD+ => 2 H+ + L-Lactate + NADH  (cytosol)
   Genes: WP_092495856.1 or WP_092497069.1

90. Lacaldehyde reductase (S-propane-1,2-diol forming), EC 1.1.1.77
   H+ + L-Lactaldehyde + NADH <=> (S)-Propane-1,2-diol + NAD+  (cytosol)
   Genes: WP_092496776.1

91. D-mannonate hydrolyase, EC 4.2.1.8
   D-Mannonate => 2-Dehydro-3-deoxy-D-gluconate + H2O  (cytosol)
   Genes: WP_092495062.1

92. Phosphoglycolate phosphatase, EC 3.1.3.18
   2-Phosphoglycolate + H2O => Glycolate + Phosphate  (cytosol)
   Genes: WP_092495228.1 or WP_092496491.1 or WP_092499357.1

93. Phosphomannomutase, EC 5.4.2.8
   D-Mannose 1-phosphate <=> D-Mannose 6-phosphate  (cytosol)
   Genes: WP_092496426.1

94. Phosphopentomutase 2 (deoxyribose), EC 5.4.2.7
   2-Deoxy-D-ribose 1-phosphate <=> 2-Deoxy-D-ribose 5-phosphate  (cytosol)
   Genes: WP_092496429.1

95. Deoxyribose-phosphate aldolase, EC 4.1.2.4
   2-Deoxy-D-ribose 5-phosphate => Acetaldehyde + Glyceraldehyde 3-phosphate  (cytosol)
   Genes: WP_092495855.1 or WP_092498895.1

96. L(+)-tartrate dehydratase, EC 4.2.1.32
   L-tartrate => H2O + Oxaloacetate  (cytosol)

97. Uridine hydrolase, EC 3.2.2.3
   H2O + Uridine => D-Ribose + Uracil  (cytosol)
   Genes: WP_092494968.1 or WP_092495613.1 or WP_092497882.1

98. Xylose isomerase, EC 5.3.1.5
   D-Xylose <=> D-Xylulose  (cytosol)
   Genes: WP_092497525.1

99. Xylulokinase, EC 2.7.1.17
   ATP + D-Xylulose => ADP + H+ + D-Xylulose 5-phosphate  (cytosol)
   Genes: WP_092495353.1 or WP_092495785.1 or WP_092495849.1 or WP_092497523.1

100. Formyl-CoA Transferase, EC 2.8.3.16
   Formyl-CoA + Oxalate <=> Formate + Oxalyl-CoA  (cytosol)
   Genes: WP_092495807.1

101. Oxalyl-CoA decarboxylase, EC 4.1.1.8
   H+ + Oxalyl-CoA => CO2 + Formyl-CoA  (cytosol)

102. Gamma-glutamyl-gamma aminobutyric acid dehydrogenase, EC 1.2.1.-
   Gamma-glutamyl-gamma-butyraldehyde + H2O + NADP+ <=> Gamma-glutamyl-gamma aminobutyric acid + 2 H+ + NADPH  (cytosol)

103. Gamma-glutamyl-gamma-aminobutyric acid hydrolase, EC 3.5.1.94
   Gamma-glutamyl-gamma aminobutyric acid + H2O => 4-Aminobutanoate + L-Glutamate  (cytosol)
   Genes: WP_092499273.1

104. Gamma glutamyl putrescine synthase, EC 6.3.1.11
   ATP + L-Glutamate + Putrescine => ADP + Gamma-glutamyl-putrescine + H+ + Phosphate  (cytosol)
   Genes: WP_092498086.1

105. Gamma glutamyl putrescine oxidase
   Gamma-glutamyl-putrescine + H2O + O2 => Gamma-glutamyl-gamma-butyraldehyde + Hydrogen peroxide + Ammonium  (cytosol)
   Genes: WP_092498084.1

Genes: WP_092495687.1, WP_092497862.1, WP_092499290.1, WP_092496719.1, WP_092494882.1, WP_092497302.1, WP_092496776.1, WP_092497069.1, WP_092496733.1, WP_092495856.1, WP_092496877.1, WP_092499517.1, WP_092499523.1, WP_092495670.1, WP_092497515.1, WP_092494667.1, WP_092497983.1, WP_092496363.1, WP_092495644.1, WP_092495182.1, WP_092495362.1, WP_092498785.1, WP_092494968.1, WP_092495613.1, WP_092497882.1, WP_092495770.1, WP_092499059.1, WP_092499192.1, WP_092499231.1, WP_092499060.1, WP_092497077.1, WP_092496683.1, WP_092495855.1, WP_092498895.1, WP_092499424.1, WP_092495807.1, WP_092496722.1, WP_092499656.1, WP_092496654.1, WP_092497146.1, WP_092495203.1, WP_092497864.1, WP_092499054.1, WP_092497152.1, WP_092497160.1, WP_092499273.1, WP_092498084.1, WP_092498086.1, WP_092495058.1, WP_092495851.1, WP_092497814.1, WP_092495849.1, WP_092494665.1, WP_092495360.1, WP_092499169.1, WP_092495729.1, WP_092494615.1, WP_092496553.1, WP_092494964.1, WP_092494971.1, WP_092496333.1, WP_092497091.1, WP_092496010.1, WP_092495121.1, WP_092494965.1, WP_092498279.1, WP_092495062.1, WP_092498120.1, WP_092497985.1, WP_092498118.1, WP_092499040.1, WP_092495228.1, WP_092496491.1, WP_092499357.1, WP_092494610.1, WP_092496865.1, WP_092496426.1, WP_092496429.1, WP_092494828.1, WP_092495237.1, WP_092496152.1, WP_092499387.1, WP_092495652.1, WP_092495786.1, WP_092499194.1, WP_092497975.1, WP_092499084.1, WP_092494922.1, WP_092495983.1, WP_092496486.1, WP_092496551.1, WP_092496633.1, WP_092497022.1, WP_092497024.1, WP_092498409.1, WP_092497525.1, WP_092495353.1, WP_092495785.1, WP_092497523.1